Organism: Oryza alta
Source: MapMan bin assignment (PLAZA 5.0)

Genes assigned to this bin (3):
- GWHGAZTO036370
- GWHGAZTO037818
- GWHGAZTO085268

MapMan bin: Cell cycle organisation > mitosis and meiosis > metaphase to anaphase transition > Anaphase-Promoting Complex/Cyclosome (APC/C)-dependent ubiquitination > APC/C E3 ubiquitin protein ligase complex > catalytic core subcomplex > component APC10
Identifier: 13.3.3.1.1.3.2
Parent bin: Cell cycle organisation > mitosis and meiosis > metaphase to anaphase transition > Anaphase-Promoting Complex/Cyclosome (APC/C)-dependent ubiquitination > APC/C E3 ubiquitin protein ligase complex > catalytic core subcomplex
